One subsystem of EMBL GEMs Rhizobium miluonense HAMBI 2971, a genome-scale metabolic model of Rhizobium miluonense HAMBI 2971: 5 reactions and 9 genes.
The model file names no subsystems; reactions are grouped by the subsystem or pathway that their identifiers have in BiGG, VMH, KEGG or MetaCyc, so a group may be only a fragment of its pathway.

reaction | equation | compartment | EC | gene rule | PMID
Glycerol-3-phosphate dehydrogenase (FAD) | Flavin adenine dinucleotide oxidized + Glycerol 3-phosphate => Dihydroxyacetone phosphate + Flavin adenine dinucleotide reduced | cytosol | 1.1.99.5 | WP_092851839.1 or WP_092851853.1 | -
Gamma-hydroxybutyrate dehydrogenase (NADPH) | H+ + Nicotinamide adenine dinucleotide phosphate - reduced + Succinic semialdehyde <=> Gamma-hydroxybutyrate + Nicotinamide adenine dinucleotide phosphate | cytosol | 1.1.1.-, 1.1.1. | WP_092850718.1 | -
Inositol 2-dehydrogenase | Myo-Inositol + Nicotinamide adenine dinucleotide => H+ + Nicotinamide adenine dinucleotide - reduced + 2-Inosose | cytosol | 1.1.1.18 | WP_092848140.1 or WP_092853561.1 or WP_092854339.1 | -
3-oxoacid CoA-transferase (Succinyl-CoA: acetoacetate) | Acetoacetate + Succinyl-CoA => Acetoacetyl-CoA + Succinate | cytosol | 2.8.3.5 | WP_092846719.1 or (WP_092846719.1 and WP_092846721.1) | -
Pyruvate,phosphate dikinase. | ATP + Phosphate + Pyruvate => AMP + H+ + Phosphoenolpyruvate + Diphosphate | cytosol | 2.7.9.1 | WP_092845978.1 | -

Genes: WP_092851839.1, WP_092851853.1, WP_092850718.1, WP_092848140.1, WP_092853561.1, WP_092854339.1, WP_092846719.1, WP_092846721.1, WP_092845978.1

Subsystem: Central Metabolism